CLSTN1: predicted functional interactions
Reactome functional interaction network. Organism: Homo sapiens.

- CLSTN1 has a predicted functional interaction (classifier score) with APP (0.91), CDHR3 (0.93), CDHR4 (0.93), CLSTN2 (0.94), KLC1 (0.91), PCDH20 (0.93), PCDHA4 (0.93).